A KEGG organism pathway
Organism: Agromyces protaetiae (Prokaryotes > Bacteria > Actinomycetota > Agromyces)
Genes are placed on KEGG's reference pathway by orthology. The organism may not use every step.
Only part of this genome's gene assignments is listed here.

Reactions:
- Dhurrin => (S)-4-Hydroxymandelonitrile. Dhurrin + H2O <=> (S)-4-Hydroxymandelonitrile + beta-D-Glucose (R10035, EC 3.2.1.21). Catalysed by beta-glucosidase: ET445_04470, ET445_06805; beta-glucosidase: ET445_01225, ET445_10975.
- Glycine <=> L-Serine. 5,10-Methylenetetrahydrofolate + Glycine + H2O <=> Tetrahydrofolate + L-Serine (R00945, EC 2.1.2.1). Catalysed by glycine hydroxymethyltransferase: ET445_07820.
- Prunasin => Mandelonitrile. Prunasin + H2O <=> Mandelonitrile + D-Glucose (R02558, EC 3.2.1.21). Catalysed by beta-glucosidase: ET445_04470, ET445_06805; beta-glucosidase: ET445_01225, ET445_10975.
- Amygdalin => Prunasin. Prunasin + D-Glucose <=> Amygdalin + H2O (R02985, EC 3.2.1.21). Catalysed by beta-glucosidase: ET445_04470, ET445_06805; beta-glucosidase: ET445_01225, ET445_10975.
- Lotaustralin => (2R)-2-Hydroxy-2-methylbutanenitrile. Lotaustralin + H2O <=> (2R)-2-Hydroxy-2-methylbutanenitrile + beta-D-Glucose (R10039, EC 3.2.1.21). Catalysed by beta-glucosidase: ET445_04470, ET445_06805; beta-glucosidase: ET445_01225, ET445_10975.
- Linamarin => Acetone cyanohydrin. Linamarin + H2O <=> Acetone cyanohydrin + beta-D-Glucose (R10040, EC 3.2.1.21). Catalysed by beta-glucosidase: ET445_04470, ET445_06805; beta-glucosidase: ET445_01225, ET445_10975.

Name of this pathway: Cyanoamino acid metabolism - Agromyces protaetiae
KEGG pathway agf00460
Class: Metabolism > Metabolism of other amino acids
